Organism: Micromonas commoda
Source: MapMan bin assignment (PLAZA 5.0)

E2F-DP dimer (2):
MCO11G554 MCO01G410

MapMan bin: Cell cycle organisation > cell cycle control > regulation > MuvB/DREAM regulatory complexes
Identifier: 13.1.2.1
Parent bin: Cell cycle organisation > cell cycle control > regulation
Child terms with annotated genes: Cell cycle organisation > cell cycle control > regulation > MuvB/DREAM regulatory complexes > E2F-DP dimer (2)
